Purine nucleoside salvage in Actinomadura mexicana

Class: Purine metabolism. Proteins placed by automatic annotation (unreviewed entries).

Member: purine-nucleoside phosphorylase (EC 2.4.2.1). Genes: SAMN06265355_11244 (A0A239C6V5)
  a purine 2'-deoxy-D-ribonucleoside + phosphate = a purine nucleobase + 2-deoxy-alpha-D-ribose 1-phosphate [RHEA:36431]
